One subsystem of EMBL GEMs Halobacillus massiliensis Marseille P3554, a genome-scale metabolic model of Halobacillus massiliensis Marseille P3554: 9 reactions and 11 genes.
The model file names no subsystems; reactions are grouped by the subsystem or pathway that their identifiers have in BiGG, VMH, KEGG or MetaCyc, so a group may be only a fragment of its pathway.

reaction | equation | compartment | EC | gene rule | PMID
Alkaline phosphatase  Dihydroneopterin | 2-Amino-4-hydroxy-6-(erythro-1,2,3-trihydroxypropyl)dihydropteridine triphosphate + 3 H2O -> Dihydroneopterin + 2 H+ + 3 Phosphate | cytosol | 3.1.3.1 | WP_082233221.1 | -
Dihydrofolate reductase | 7,8-Dihydrofolate + NADP+ <-> NADPH + Folate | cytosol | - | WP_082234042.1 | -
Glycolaldehyde dehydrogenase | Glycolaldehyde + H2O + NAD+ -> Glycolate + 2 H+ + NADH | cytosol | 1.2.1.21 | WP_082231942.1 or WP_082235503.1 or WP_082235605.1 or WP_082236067.1 | -
2-amino-4-hydroxy-6-hydroxymethyldihydropteridine diphosphokinase | ATP + 2 Amino 4 hydroxy 6 hydroxymethyl 7 8 dihydropteridine -> AMP + H+ + 2 Amino 4 hydroxy 6 hydroxymethyl 7 8 dihydropteridine diphosphate | cytosol | - | WP_082235803.1 | -
Dihydropteroate synthase | 4-Aminobenzoate + 2 Amino 4 hydroxy 6 hydroxymethyl 7 8 dihydropteridine diphosphate -> Dihydropteroate + Diphosphate | cytosol | 2.5.1.15 | WP_082235805.1 | -
Methylenetetrahydrofolate dehydrogenase (NADP) | 5,10-Methylenetetrahydrofolate + NADP+ <-> 5,10-Methenyltetrahydrofolate + NADPH | cytosol | 1.5.1.5 | WP_082233881.1 | -
Methenyltetrahydrofolate cyclohydrolase | H2O + 5,10-Methenyltetrahydrofolate <-> 10-Formyltetrahydrofolate + H+ | cytosol | 3.5.4.9 | WP_082233881.1 | -
Formyltetrahydrofolate deformylase | 10-Formyltetrahydrofolate + H2O -> Formate + H+ + 5,6,7,8-Tetrahydrofolate | cytosol | 3.5.1.10 | WP_082232257.1 | -
5 10 methylenetetrahydrofolatereductase  NADPH | 2 H+ + 5,10-Methylenetetrahydrofolate + NADPH -> 5-Methyltetrahydrofolate + NADP+ | cytosol | 1.5.1.20 | WP_082235166.1 | -

Subsystem: Folate Metabolism